Glutathione biosynthesis in Thalassovita litoralis

Class: Sulfur metabolism. Proteins placed by automatic annotation (unreviewed entries).

Sub-pathway: glutathione from L-cysteine and L-glutamate
Step 2 of 2: glutathione synthase (EC 6.3.2.3). Genes: gshB (SAMN06265173_11027, A0A521DBT7)
  gamma-L-glutamyl-L-cysteine + glycine + ATP = glutathione + ADP + phosphate + H(+) [RHEA:13557]
